A KEGG organism pathway
Organism: Actinoplanes ianthinogenes (Prokaryotes > Bacteria > Actinomycetota > Actinoplanes)
Genes are placed on KEGG's reference pathway by orthology. The organism may not use every step.

## Reaction sequence 1 (genes listed for only part of it)
1. trans-Cinnamate => cis-3-(3-Carboxyethenyl)-3,5-cyclohexadiene-1,2-diol. trans-Cinnamate + Oxygen + NADH + H+ <=> cis-3-(3-Carboxyethenyl)-3,5-cyclohexadiene-1,2-diol + NAD+ (R06783, EC 1.14.12.19). Catalysed by 3-phenylpropionate/trans-cinnamate dioxygenase ferredoxin reductase component: Aiant_04320; 3-phenylpropionate/trans-cinnamate dioxygenase ferredoxin component: Aiant_62130.
2. cis-3-(3-Carboxyethenyl)-3,5-cyclohexadiene-1,2-diol => trans-2,3-Dihydroxycinnamate. Reaction R06785. No gene is listed for this step.
3. From the substrate of step 1: trans-Cinnamate => trans-3-Hydroxycinnamate. Reaction R06781. No gene is listed for this step.
4. trans-3-Hydroxycinnamate => trans-2,3-Dihydroxycinnamate. trans-3-Hydroxycinnamate + Oxygen + NADH + H+ <=> trans-2,3-Dihydroxycinnamate + H2O + NAD+ (R06787, EC 1.14.13.127). Catalysed by 3-(3-hydroxy-phenyl)propionate hydroxylase: mhpA_2 (Aiant_07560).
5. trans-2,3-Dihydroxycinnamate => 2-Hydroxy-6-ketononatrienedioate. Reaction R06788. No gene is listed for this step.
6. 2-Hydroxy-6-ketononatrienedioate => 2-Hydroxy-2,4-pentadienoate. Reaction R06789. No gene is listed for this step.
7. 2-Hydroxy-2,4-pentadienoate => 4-Hydroxy-2-oxopentanoate. 2-Hydroxy-2,4-pentadienoate + H2O <=> 4-Hydroxy-2-oxopentanoate (R02601, EC 4.2.1.80). Catalysed by 2-keto-4-pentenoate hydratase: Aiant_18960.
8. 4-Hydroxy-2-oxopentanoate => Acetaldehyde. Acetaldehyde + Pyruvate <=> 4-Hydroxy-2-oxopentanoate (R00750, EC 4.1.3.39). Catalysed by 4-hydroxy 2-oxovalerate aldolase: Aiant_18940.
9. Acetaldehyde <=> Acetyl-CoA. Acetaldehyde + CoA + NAD+ <=> Acetyl-CoA + NADH + H+ (R00228, EC 1.2.1.10). Catalysed by acetaldehyde dehydrogenase: Aiant_18950.

## Reaction sequence 2 (genes listed for only part of it)
1. Phenylacetic acid => Phenylacetyl-CoA. Reaction R02539. No gene is listed for this step.
2. Phenylacetyl-CoA => 2-(1,2-Epoxy-1,2-dihydrophenyl)acetyl-CoA. Phenylacetyl-CoA + Oxygen + NADPH + H+ <=> 2-(1,2-Epoxy-1,2-dihydrophenyl)acetyl-CoA + H2O + NADP+ (R09838, EC 1.14.13.149). Catalysed by ring-1,2-phenylacetyl-CoA epoxidase subunit PaaA: paaA (Aiant_73980); ring-1,2-phenylacetyl-CoA epoxidase subunit PaaB: paaB (Aiant_73990); ring-1,2-phenylacetyl-CoA epoxidase subunit PaaC: paaC (Aiant_74000); ring-1,2-phenylacetyl-CoA epoxidase subunit PaaD: paaD (Aiant_74010); ring-1,2-phenylacetyl-CoA epoxidase subunit PaaE: paaE (Aiant_74020).
3. 2-(1,2-Epoxy-1,2-dihydrophenyl)acetyl-CoA <=> 2-Oxepin-2(3H)-ylideneacetyl-CoA (R09837, EC 5.3.3.18). Catalysed by 2-(1,2-epoxy-1,2-dihydrophenyl)acetyl-CoA isomerase: paaG_3 (Aiant_37040).
4. 2-Oxepin-2(3H)-ylideneacetyl-CoA => 3-Oxo-5,6-dehydrosuberyl-CoA semialdehyde. Reaction R09836. No gene is listed for this step.
5. 3-Oxo-5,6-dehydrosuberyl-CoA semialdehyde => 3-Oxo-5,6-dehydrosuberyl-CoA. Reaction R09820. No gene is listed for this step.
6. 3-Oxo-5,6-dehydrosuberyl-CoA => 5-Carboxy-2-pentenoyl-CoA. 3-Oxo-5,6-dehydrosuberyl-CoA + CoA <=> 5-Carboxy-2-pentenoyl-CoA + Acetyl-CoA (R09839, EC 2.3.1.223). Catalysed by 2-(1,2-epoxy-1,2-dihydrophenyl)acetyl-CoA isomerase: paaG_3.
7. 5-Carboxy-2-pentenoyl-CoA => (3S)-3-Hydroxyadipyl-CoA. 5-Carboxy-2-pentenoyl-CoA + H2O <=> (3S)-3-Hydroxyadipyl-CoA (R06942, EC 4.2.1.17). Catalysed by enoyl-CoA hydratase: Aiant_32380.
8. (3S)-3-Hydroxyadipyl-CoA => 3-Oxoadipyl-CoA. (3S)-3-Hydroxyadipyl-CoA + NAD+ <=> 3-Oxoadipyl-CoA + NADH + H+ (R06941, EC 1.1.1.157). Catalysed by 3-hydroxybutyryl-CoA dehydrogenase: Aiant_32740.
9. 3-Oxoadipyl-CoA => Succinyl-CoA. Reaction R00829. No gene is listed for this step.

## Further reactions
* 3-(3-Hydroxyphenyl)propanoic acid => 3-(2,3-Dihydroxyphenyl)propanoate. 3-(3-Hydroxyphenyl)propanoic acid + Oxygen + NADH + H+ <=> 3-(2,3-Dihydroxyphenyl)propanoate + H2O + NAD+ (R06786, EC 1.14.13.127). Catalysed by 3-(3-hydroxy-phenyl)propionate hydroxylase: mhpA_2.
* Phenylpropanoate => cis-3-(Carboxy-ethyl)-3,5-cyclo-hexadiene-1,2-diol. Phenylpropanoate + Oxygen + NADH + H+ <=> cis-3-(Carboxy-ethyl)-3,5-cyclo-hexadiene-1,2-diol + NAD+ (R06782, EC 1.14.12.19). Catalysed by 3-phenylpropionate/trans-cinnamate dioxygenase ferredoxin reductase component: Aiant_04320; 3-phenylpropionate/trans-cinnamate dioxygenase ferredoxin component: Aiant_62130.
* Phenylpyruvate <=> L-Phenylalanine. L-Phenylalanine + 2-Oxoglutarate <=> Phenylpyruvate + L-Glutamate (R00694, EC 2.6.1.1, 2.6.1.9). Catalysed by aspartate aminotransferase: Aiant_68250, Aiant_76720; histidinol-phosphate aminotransferase: pat (Aiant_38840), hisC_1 (Aiant_55170), hisC_2 (Aiant_61140).
* Phenylpyruvate => 2-Hydroxyphenylacetate. Phenylpyruvate + Oxygen <=> 2-Hydroxyphenylacetate + CO2 (R01372, EC 1.13.11.27). Catalysed by 4-hydroxyphenylpyruvate dioxygenase: Aiant_38820.
* 2-Phenylacetamide => Phenylacetic acid. 2-Phenylacetamide + H2O <=> Phenylacetic acid + Ammonia (R02540, EC 3.5.1.4). Catalysed by amidase: Aiant_03540, Aiant_13930, amiB2 (Aiant_51280).
* L-Phenylalanine => 2-Phenylacetamide. L-Phenylalanine + Oxygen <=> 2-Phenylacetamide + CO2 (R00698, EC 1.11.1.21). Catalysed by catalase-peroxidase: katG_1 (Aiant_01310), katG_2 (Aiant_40920).
* Phenethylamine <=> Phenylacetaldehyde. Phenethylamine + Oxygen + H2O <=> Phenylacetaldehyde + Ammonia + Hydrogen peroxide (R02613, EC 1.4.3.21). Catalysed by primary-amine oxidase: Aiant_06500.

## Compounds on the reference map, across all species
Pyruvate; Acetyl-CoA; Succinate; L-Phenylalanine; L-Tyrosine; Acetaldehyde; Succinyl-CoA; Fumarate; Phenylpyruvate; trans-Cinnamate; Benzoyl-CoA; Phenylacetyl-CoA; 2-Hydroxy-2,4-pentadienoate; Phenylacetaldehyde; 4-Hydroxyphenylacetate; 3-(2-Hydroxyphenyl)propanoate; trans-2-Hydroxycinnamate; alpha-Oxo-benzeneacetic acid; 3-Oxoadipyl-CoA; D-Phenylalanine; 2-Phenylacetamide; 2-Hydroxy-3-phenylpropenoate; N-Acetyl-L-phenylalanine; 4-Hydroxy-2-oxopentanoate; 3-(2,3-Dihydroxyphenyl)propanoate; Phenylacetylglutamine; 2-Hydroxy-6-oxonona-2,4-diene-1,9-dioate; Phenethylamine; 3-Hydroxyphenylacetate; Phenylacetylglycine; Phenyllactate; Phenylpropanoate; 2-Hydroxyphenylacetate; Phenylethyl alcohol; 2,6-Dihydroxyphenylacetate; Phenylacetic acid; 3-(3-Hydroxyphenyl)propanoic acid; cis-3-(Carboxy-ethyl)-3,5-cyclo-hexadiene-1,2-diol; trans-3-Hydroxycinnamate; cis-3-(3-Carboxyethenyl)-3,5-cyclohexadiene-1,2-diol; trans-2,3-Dihydroxycinnamate; 2-Hydroxy-6-ketononatrienedioate; 5-Carboxy-2-pentenoyl-CoA; (3S)-3-Hydroxyadipyl-CoA; Phenylglyoxylyl-CoA; 3-Oxo-5,6-dehydrosuberyl-CoA; 3-Oxo-5,6-dehydrosuberyl-CoA semialdehyde; 2-Oxepin-2(3H)-ylideneacetyl-CoA; 2-(1,2-Epoxy-1,2-dihydrophenyl)acetyl-CoA; Polyporic acid; Ascocorynin

This pathway is Phenylalanine metabolism - Actinoplanes ianthinogenes.
KEGG pathway aih00360
Class: Metabolism > Amino acid metabolism

## Related pathways
* Glycolysis / Gluconeogenesis; Citrate cycle (TCA cycle); Tyrosine metabolism; Benzoate degradation; Phenylalanine, tyrosine and tryptophan biosynthesis; Styrene degradation
